EMBL GEMs Actinokineospora terrae DSM 44260: Alanine and Aspartate Metabolism
Organism: Actinokineospora terrae DSM 44260
8 reactions and 11 genes.
The model file names no subsystems; reactions are grouped by the subsystem or pathway that their identifiers have in BiGG, VMH, KEGG or MetaCyc, so a group may be only a fragment of its pathway.

1. Alanine racemase, EC 5.1.1.1
   L-Alanine ⇌ D-Alanine  (cytosol)
   Genes: WP_092777755.1

2. L-alanine transaminase, EC 2.6.1.2
   2-Oxoglutarate + L-Alanine ⇌ L-Glutamate + Pyruvate  (cytosol)
   Genes: WP_092785475.1 or WP_092785642.1

3. Aspartate transaminase, EC 2.6.1.1
   2-Oxoglutarate + L-Aspartate ⇌ L-Glutamate + Oxaloacetate  (cytosol)
   Genes: WP_092774914.1 or WP_092782274.1 or WP_092785475.1

4. E L-alanine-alpha-keto acid aminotransferase, EC 2.6.1.12
   L-Alanine + Oxaloacetate ⇌ L-Aspartate + Pyruvate  (cytosol)
   Genes: WP_092776414.1

5. Asparagine synthase (glutamine-hydrolysing), EC 6.3.5.4
   L-Aspartate + ATP + L-Glutamine + H2O → AMP + L-Asparagine + L-Glutamate + H+ + Diphosphate  (cytosol)
   Genes: WP_092775560.1 or WP_092782222.1

6. L-asparaginase, EC 3.5.1.38
   L-Asparagine + H2O → L-Aspartate + Ammonium  (cytosol)
   Genes: WP_092777248.1 or WP_092785933.1

7. L-aspartate oxidase, EC 1.4.3.2
   L-Aspartate + H2O + O2 → Hydrogen peroxide + Ammonium + Oxaloacetate  (cytosol)
   Genes: WP_092778879.1

8. L-asparaginase, EC 3.5.1.38
   L-Asparagine + H2O → L-Aspartate + Ammonium  (periplasm)
   Genes: WP_092785933.1